A KEGG organism pathway
Organism: Drosophila arizonae (Eukaryotes > Animals > Insects > Diptera)
The steps and any description are KEGG's general ones. This genome's genes are matched to them by orthology.

## Genes
  Acf (108621085): bromodomain adjacent to zinc finger domain protein 1A [K11655]
  Chrac-16 (108619284): chromatin accessibility complex protein 1 [K11656]
  Chrac-14 (108609786): DNA polymerase epsilon subunit 3 [K02326; EC 2.7.7.7]
  108610275: serine/arginine repetitive matrix protein 2 [K11657]
  E(bx) (108612940): nucleosome-remodeling factor subunit NURF301 isoform X1 [K11728]
  Caf1-55 (108608804): probable histone-binding protein Caf1 isoform X1 [K10752]
  108611338: polyglutamine-repeat protein pqn-41 isoform X1 [K23406]
  Nurf-38 (108617237): inorganic pyrophosphatase [K11726; EC 3.6.1.1]
  Mi-2 (108613016): chromodomain-helicase-DNA-binding protein Mi-2 homolog [K11643; EC 5.6.2.-]
  HDAC1 (108613962): histone deacetylase Rpd3 isoform X1 [K06067; EC 3.5.1.98]
  MBD-like (108613381): methyl-CpG-binding domain protein 2 isoform X1 [K11590]
  MTA1-like (108616786): metastasis-associated protein MTA3 isoform X1 [K11660]
  simj (108612732): alpha-protein kinase 1 isoform X1 [K23194]
  CDK2AP1 (108619718): nuclear transcription factor Y subunit alpha [K26454]
  Snr1 (108620726): SWI/SNF-related matrix-associated actin-dependent regulator of chromatin subfamily B member 1 [K11648]
  mor (108614532): SWI/SNF complex subunit SMARCC1 isoform X1 [K11649]
  Bap60 (108620105): brahma-associated protein of 60 kDa [K11650]
  Bap111 (108619025): formin-like protein 5 [K11651]
  Act79B (108614118): actin, larval muscle [K05692]
  Act42A (108615881): actin-42A [K05692]
  Act57B (108617110): actin-57B [K05692]
  Act88F (108618289): actin, indirect flight muscle [K05692]
  Act5C (108619712): actin-5C [K05692]
  Act87E (108621169): actin-87E [K05692]
  Bap55 (108615870): actin-like protein 6B [K11652]
  BCL7-like (108619094): B-cell CLL/lymphoma 7 protein family member A [K25605]
  osa (108621496): trithorax group protein osa isoform X1 [K11653]
  d4 (108615497): zinc finger protein ubi-d4 [K13196]
  tth (108619472): altered inheritance of mitochondria protein 21 isoform X1 [K13196]
  Bap170 (108615650): AT-rich interactive domain-containing protein 2 isoform X1 [K11765]
  polybromo (108621121): protein polybromo-1 [K11757]
  Brd7-9 (108610379): bromodomain-containing protein 7 [K11723]
  Ino80 (108608643): putative DNA helicase Ino80 [K11665; EC 5.6.2.-]
  108615502: INO80 complex subunit B [K11666]
  108619763: INO80 complex subunit C [K11667]
  108615195: uncharacterized protein LOC108615195 [K11669]
  108608918: nuclear factor related to kappa-B-binding protein isoform X1 [K11671]
  Rcd5 (108614248): microspherule protein 1 [K11674]
  Uch-L5 (108612994): ubiquitin carboxyl-terminal hydrolase isozyme L5 [K05610; EC 3.4.19.12]
  pont (108620903): ruvB-like helicase 1 [K04499; EC 5.6.2.4]
  rept (108614135): ruvB-like helicase 2 [K11338; EC 5.6.2.3]
  Arp5 (108609087): actin-related protein 5 [K11672]
  Arp8 (108618915): actin-related protein 8 isoform X1 [K11673]
  phol (108612981): phospholipase D C [K09201]
  pho (108617902): polycomb protein PHO isoform X1 [K09201]
  dom (108615625): helicase domino isoform X1 [K11661; EC 5.6.2.-]
  DMAP1 (108615896): DNA methyltransferase 1-associated protein 1 [K11324]
  Gas41 (108610664): YEATS domain-containing protein 4 isoform X1 [K11341]
  108617951: YEATS domain-containing protein 4 [K11341]
  YL-1 (108620769): vacuolar protein sorting-associated protein 72 homolog [K11664]
  His2Av (108620741): histone H2A.v [K11251]
  Arp6 (108619407): actin-related protein 6 [K11662]
  108611279: zinc finger HIT domain-containing protein 1 [K11663]
  Nipped-A (108617136): transcription-associated protein 1 [K08874]
  MRG15 (108610836): nuA4 complex subunit EAF3 homolog [K11339]
  MrgBP (108615348): MRG/MORF4L-binding protein [K11343]
  Brd8 (108616020): bromodomain-containing protein 8 [K11321]
  Ing3 (108619796): inhibitor of growth protein 3 [K11319]
  108615012: uncharacterized protein LOC108615012 [K11322]
  Eaf6 (108614486): chromatin modification-related protein MEAF6 [K11344]
  108611656: histone acetyltransferase Tip60-like [K11304; EC 2.3.1.48]
  Tip60 (108618580): histone acetyltransferase Tip60 [K11304; EC 2.3.1.48]

Name of this pathway: ATP-dependent chromatin remodeling - Drosophila arizonae
KEGG pathway daz03082
Class: Genetic Information Processing > Chromosome
